Cell cycle organisation > cell cycle control
Lonicera japonica, MapMan bin assignment (PLAZA 5.0)

Identifier: 13.1
Parent bin: Cell cycle organisation
Child terms with annotated genes: Cell cycle organisation > cell cycle control > cyclin-dependent regulation (66); Cell cycle organisation > cell cycle control > regulation (15)

Cell cycle organisation > cell cycle control > cyclin-dependent regulation (66):
- Lj1A1086T45
- Lj1A1140T44
- Lj1A1215T58
- Lj1A213T32
- Lj1A739T16
- Lj1C1245G4
- Lj1C972T6
- Lj1C973T10
- Lj1P78T31
- Lj2A1131T40
- Lj2A12T44
- Lj2A54T80
- Lj2A947T46
- Lj2C1172T10
- Lj2C279T1
- Lj2C404G2
- Lj2C406G2
- Lj2C536T6
- Lj2C549T2
- Lj3A1049G51
- Lj3A422G22
- Lj3A859T72
- Lj3C1065G6
- Lj3C965T1
- Lj4A10G74
- Lj4A156T47
- Lj4A271T35
- Lj4A35T46
- Lj4A455G36
- Lj4A611T33
- Lj4A66T43
- Lj4A734T49
- Lj4A761T91
- Lj4A765G43
- Lj4C435G7
- Lj4C613T7
- Lj4C64T4
- Lj4P162T34
- Lj5A154G73
- Lj5A212G87
- Lj5A215T67
- Lj5A63T68
- Lj5C97G7
- Lj6A239T12
- Lj6A559G10
- Lj6A598T57
- Lj6A734T81
- Lj6A822G89
- Lj6C238T5
- Lj6C569T2
- Lj6C801T11
- Lj6P238T8
- Lj7A346G25
- Lj7A73G20
- Lj7A76T77
- Lj7C713T11
- Lj7P109T13
- Lj8A122T59
- Lj8A569T40
- Lj9A321T78
- Lj9A405T70
- Lj9A564G19
- Lj9A677G36
- Lj9C329T2
- Lj9C553T17
- Lju188C0T6

Cell cycle organisation > cell cycle control > regulation (15):
- Lj5A60G63
- Lj5A120G54
- Lj3A986G81
- Lj1A1047T40
- Lj4C435T2
- Lj5P172T81
- Lj4C456G5
- Lj2A121T44
- Lj3A1077G55
- Lj4A806T76
- Lj2A1159T22
- Lj1A261G28
- Lj2A1189G43
- Lju1819A2T53
- Lj6A672G23
